Pathway: Sulfur relay system - Mucilaginibacter rubeus
KEGG pathway mrub04122
Organism: Mucilaginibacter rubeus (Prokaryotes > Bacteria > Bacteroidota > Mucilaginibacter)
The steps and any description are KEGG's general ones. This genome's genes are matched to them by orthology.
Class: Genetic Information Processing > Folding, sorting and degradation

Interactions and regulation (reference wiring, genes placed by orthology):
  Key: -> activation, -| inhibition, => induced expression, =| repressed expression, --- binding, -+- dissociation, ..> indirect effect, -/- lost interaction, ... state change.
  DEO27_006760 [iscS]/DEO27_007420 [iscS] -> DEO27_001385 [TST]
  DEO27_006760 [iscS]/DEO27_007420 [iscS] -> moeB/DEO27_005090 [moeZR]

Genes:
  mnmA (DEO27_010875): tRNA 2-thiouridine(34) synthase MnmA [K00566; EC 2.8.1.13]
  DEO27_001385: sulfurtransferase [K01011; EC 2.8.1.1, 2.8.1.2]
  thiS (DEO27_011455): sulfur carrier protein [K03154]
  DEO27_005095: molybdenum cofactor biosynthesis protein MoaE [K03635; EC 2.8.1.12]
  moaC (DEO27_005080): cyclic pyranopterin monophosphate synthase MoaC [K03637; EC 4.6.1.17]
  moaA (DEO27_005070): GTP 3',8-cyclase MoaA [K03639; EC 4.1.99.22]
  DEO27_006760: IscS subfamily cysteine desulfurase [K04487; EC 2.8.1.7]
  DEO27_007420: cysteine desulfurase [K04487; EC 2.8.1.7]
  DEO27_005090: thiamine biosynthesis protein [K21147; EC 2.7.7.80, 2.7.7.-, 2.8.1.11, 2.8.1.-]
  moeB (DEO27_011485): molybdopterin-synthase adenylyltransferase MoeB [K21147; EC 2.7.7.80, 2.7.7.-, 2.8.1.11, 2.8.1.-]
